Organism: Danaus chrysippus. Proteins placed by automatic annotation (unreviewed entries).

Other members. Genes: DCHRY22_LOCUS14370 (A0A8J2R998)

Pathway: sulfur metabolism (energy metabolism) in Danaus chrysippus.
